Organism: Candidatus Erwinia haradaeae. Proteins placed by automatic annotation (unreviewed entries).

Sub-pathway: CMP-3-deoxy-D-manno-octulosonate from 3-deoxy-D-manno-octulosonate and CTP
Step 1 of 1: 3-deoxy-manno-octulosonate cytidylyltransferase (EC 2.7.7.38). Genes: kdsB (ERCIPSTX3056_553, A0A451DL74)
  3-deoxy-alpha-D-manno-oct-2-ulosonate + CTP = CMP-3-deoxy-beta-D-manno-octulosonate + diphosphate [RHEA:23448]

Pathway: CMP-3-deoxy-D-manno-octulosonate biosynthesis (nucleotide-sugar biosynthesis) in Candidatus Erwinia haradaeae.
